Solute transport > carrier-mediated transport > BART superfamily > BASS family
Marchantia polymorpha, MapMan bin assignment (MapMan store resource 538)

Identifier: 24.2.5.1
Parent bin: Solute transport > carrier-mediated transport > BART superfamily
Child terms with annotated genes: Solute transport > carrier-mediated transport > BART superfamily > BASS family > 2-keto acid transporter (BAT) (4); Solute transport > carrier-mediated transport > BART superfamily > BASS family > small solute transporter (BASS) (1)

Solute transport > carrier-mediated transport > BART superfamily > BASS family > 2-keto acid transporter (BAT) (4):
- mapoly0020s0121
- mapoly0050s0070
- mapoly0002s0291
- mapoly0030s0051

Solute transport > carrier-mediated transport > BART superfamily > BASS family > small solute transporter (BASS) (1):
mapoly0046s0115
